A KEGG organism pathway
Organism: Geobacter benzoatilyticus (Prokaryotes > Bacteria > Thermodesulfobacteriota > Geobacter)
Projected from a reference pathway through KEGG orthologs, so not all of it need apply to this organism.

Reaction sequence 1
1. Acetyl-CoA <=> Acetyl phosphate. Acetyl-CoA + Orthophosphate <=> CoA + Acetyl phosphate (R00230, EC 2.3.1.8). Catalysed by phosphate acetyltransferase: pta (JZM60_00225).
2. Acetyl phosphate <=> Acetate. ATP + Acetate <=> ADP + Acetyl phosphate (R00315, EC 2.7.2.1). Catalysed by acetate kinase: JZM60_00230, JZM60_04970.

Further reactions
- L-Cysteate => Taurine. L-Cysteate <=> Taurine + CO2 (R01682, EC 4.1.1.15). Catalysed by glutamate decarboxylase: panP (JZM60_13375).
- L-Glutamate => 2-Oxoglutarate. L-Glutamate + NAD+ + H2O <=> 2-Oxoglutarate + Ammonia + NADH + H+ (R00243, EC 1.4.1.2). Catalysed by glutamate dehydrogenase: JZM60_07360.
- L-Alanine <=> Pyruvate. L-Alanine + NAD+ + H2O <=> Pyruvate + Ammonia + NADH + H+ (R00396, EC 1.4.1.1). Catalysed by alanine dehydrogenase: ald (JZM60_10515).
- 3-Sulfino-L-alanine => Hypotaurine. 3-Sulfino-L-alanine <=> Hypotaurine + CO2 (R02466, EC 4.1.1.15). Catalysed by glutamate decarboxylase: panP.

Name of this pathway: Taurine and hypotaurine metabolism - Geobacter benzoatilyticus
KEGG pathway gbz00430
Class: Metabolism > Metabolism of other amino acids

Modules complete in this genome
- Phosphate acetyltransferase-acetate kinase pathway, acetyl-CoA => acetate (M00579)
